Sucrose metabolism in Anaerobacillus isosaccharinicus

Class: Glycan biosynthesis. Proteins placed by automatic annotation (unreviewed entries).

Other members. Genes: AWH56_012820 (A0A1S2M336)
